Murein Biosynthesis in Luteimonas mephitis DSM 12574
Subsystem of EMBL GEMs Luteimonas mephitis DSM 12574, a genome-scale metabolic model of Luteimonas mephitis DSM 12574. It holds 11 reactions and 8 genes.
The model file names no subsystems; reactions are grouped by the subsystem or pathway that their identifiers have in BiGG, VMH, KEGG or MetaCyc, so a group may be only a fragment of its pathway.

- H2O + Two linked disacharide pentapeptide and tripeptide murein units (uncrosslinked, middle of chain) => D-Alanine + Two linked disacharide tetrapeptide and tripeptide murein units (uncrosslinked, middle of chain) in the periplasm. Murein D,D-carboxypeptidase (murein5p3p) (periplasm) (EC 3.4.16.4), encoded by WP_051176369.1.
- 2 Undecaprenyl-diphospho-N-acetylmuramoyl-(N-acetylglucosamine)-L-ala-D-glu-meso-2,6-diaminopimeloyl-D-ala-D-ala [cytosol] => 2 H+ [cytosol] + 2 Undecaprenyl diphosphate [cytosol] + Two linked disacharide pentapeptide murein units (uncrosslinked, middle of chain) [periplasm]. Murein polymerizing transglycosylase, encoded by WP_027079118.1 or WP_027079208.1 or WP_027080760.1 or WP_051176175.1 or (WP_027079118.1 and WP_084500280.1) or (WP_027080760.1 and WP_084500280.1) or (WP_051176175.1 and WP_084500280.1).
- Two linked disacharide pentapeptide murein units (uncrosslinked, middle of chain) => D-Alanine + Two disacharide linked murein units, pentapeptide crosslinked tetrapeptide (A2pm->D-ala) (middle of chain) in the periplasm. Murein crosslinking transpeptidase 1A:(A2pm->D-ala) (periplasm), encoded by WP_027079118.1 or WP_027080760.1 or WP_051176370.1 or WP_084500101.1.
- H2O + Two disacharide linked murein units, pentapeptide crosslinked tetrapeptide (A2pm->D-ala) (middle of chain) => D-Alanine + Two disacharide linked murein units, tetrapeptide corsslinked tetrapeptide (A2pm->D-ala) (middle of chain) in the periplasm. Murein D,D-carboxypeptidase (murein5px4p) (periplasm) (EC 3.4.16.4), encoded by WP_051176369.1.
- Two linked disacharide pentapeptide murein units (uncrosslinked, middle of chain) => D-Alanyl-D-alanine + Two disacharide linked murein units, pentapeptide corsslinked tripeptide (A2pm->A2pm) (middle of chain) in the periplasm. Murein crosslinking transpeptidase 1B:(A2pm->A2pm) (periplasm), encoded by WP_027079118.1 or WP_027080760.1.
- H2O + Two disacharide linked murein units, pentapeptide corsslinked tripeptide (A2pm->A2pm) (middle of chain) => D-Alanyl-D-alanine + Two disacharide linked murein units, tripeptide crosslinked tripeptide (A2pm->A2pm) (middle of chain) in the periplasm. Murein L,D-carboxypeptidase (murein5px3p) (periplasm) (EC 3.4.17.13), no gene assigned.
- H2O + Two linked disacharide pentapeptide murein units (uncrosslinked, middle of chain) => D-Alanine + Two linked disacharide pentapeptide and tetrapeptide murein units (uncrosslinked, middle of chain) in the periplasm. Murein D,D-carboxypeptidase (murein5p5p) (periplasm) (EC 3.4.16.4), encoded by WP_051176369.1.
- H2O + Two linked disacharide pentapeptide and tetrapeptide murein units (uncrosslinked, middle of chain) => D-Alanine + Two linked disacharide tetrapeptide murein units (uncrosslinked, middle of chain) in the periplasm. Murein D,D-carboxypeptidase (murein5p4p) (periplasm) (EC 3.4.16.4), encoded by WP_051176369.1.
- Undecaprenyl-diphospho-N-acetylmuramoyl-(N-acetylglucosamine)-L-ala-D-glu-meso-2,6-diaminopimeloyl-D-ala-D-ala [cytosol] + Two linked disacharide pentapeptide murein units (uncrosslinked, middle of chain) [periplasm] => H+ [cytosol] + Undecaprenyl diphosphate [cytosol] + Three linked disacharide pentapeptide murein units (uncrosslinked, middle of chain) [periplasm]. Murein polymerizing transglycosylase 2 (three linked units), encoded by WP_027079118.1 or WP_027079208.1 or WP_027080760.1 or WP_051176175.1 or (WP_027079118.1 and WP_084500280.1) or (WP_027080760.1 and WP_084500280.1) or (WP_051176175.1 and WP_084500280.1).
- Three linked disacharide pentapeptide murein units (uncrosslinked, middle of chain) => 2 D-Alanine + Three disacharide linked murein units (pentapeptide crosslinked tetrapeptide (A2pm->D-ala) tetrapeptide corsslinked tetrapeptide (A2pm->D-ala)) (middle of chain) in the periplasm. Murein crosslinking transpeptidase 1A:(A2pm->D-ala) (periplasm), encoded by WP_027079118.1 or WP_027080760.1 or WP_051176370.1 or WP_084500101.1.
- H2O + Three disacharide linked murein units (pentapeptide crosslinked tetrapeptide (A2pm->D-ala) tetrapeptide corsslinked tetrapeptide (A2pm->D-ala)) (middle of chain) => D-Alanine + Three disacharide linked murein units (tetrapeptide crosslinked tetrapeptide (A2pm->D-ala) & tetrapeptide corsslinked tetrapeptide (A2pm->D-ala)) (middle of chain) in the periplasm. Murein D,D-carboxypeptidase (murein5px4px4p) (periplasm) (EC 3.4.16.4), encoded by WP_051176369.1.

Genes: WP_027079118.1, WP_027080760.1, WP_051176370.1, WP_084500101.1, WP_051176369.1, WP_027079208.1, WP_051176175.1, WP_084500280.1